A KEGG organism pathway
Organism: Erysipelothrix inopinata (Prokaryotes > Bacteria > other Bacillota > Erysipelothrix)
The steps and any description are KEGG's general ones. This genome's genes are matched to them by orthology.

[Reaction sequence 1 (genes listed for only part of it)]
Step 1: D-Glucose 1-phosphate => UDP-glucose. Reaction R00289. No gene is listed for this step.
Step 2: UDP-glucose => Amylose. Reaction R00292. No gene is listed for this step.
Step 3: From the substrate of step 1: D-Glucose 1-phosphate => ADP-glucose. ATP + D-Glucose 1-phosphate <=> Diphosphate + ADP-glucose (R00948, EC 2.7.7.27). Catalysed by glucose-1-phosphate adenylyltransferase: glgD (H9L01_10620), H9L01_10625.
Step 4: ADP-glucose => Amylose. ADP-glucose + Amylose <=> ADP + Amylose (R02421, EC 2.4.1.21). Catalysed by starch synthase: glgA (H9L01_10605).
Step 5: Amylose <=> Starch (R02110, EC 2.4.1.18). Catalysed by 1,4-alpha-glucan branching enzyme: H9L01_10615.

[Reaction sequence 2]
Step 1: Starch => D-Glucose 1-phosphate. Starch + Orthophosphate <=> Amylose + D-Glucose 1-phosphate (R02111, EC 2.4.1.1). Catalysed by glycogen phosphorylase: glgP (H9L01_10560); 4-alpha-glucanotransferase: malQ (H9L01_10555); pullulanase: H9L01_10590.
Step 2: D-Glucose 1-phosphate <=> D-Glucose 6-phosphate (R08639, EC 5.4.2.2). Catalysed by phosphoglucomutase: H9L01_03465.

[Further reactions]
D-Glucose => D-Glucose 6-phosphate. ATP + D-Glucose <=> ADP + D-Glucose 6-phosphate (R00299, EC 2.7.1.2). Catalysed by glucokinase: H9L01_08875, H9L01_01140.
D-Glucose 6-phosphate <=> D-Fructose 6-phosphate (R00771, EC 5.3.1.9). Catalysed by glucose-6-phosphate isomerase: H9L01_02140.
alpha,alpha'-Trehalose 6-phosphate => D-Glucose + D-Glucose 6-phosphate. H2O + alpha,alpha'-Trehalose 6-phosphate <=> D-Glucose + D-Glucose 6-phosphate (R00837, EC 3.2.1.122, 3.2.1.93). Catalysed by trehalose-6-phosphate hydrolase: H9L01_05630, H9L01_10005; maltose-6'-phosphate glucosidase: H9L01_00530, H9L01_05450, H9L01_10440.
alpha,alpha-Trehalose => alpha,alpha'-Trehalose 6-phosphate. alpha,alpha-Trehalose + Protein N(pi)-phospho-L-histidine <=> alpha,alpha'-Trehalose 6-phosphate + Protein histidine (R02780, EC 2.7.1.201). Catalysed by sugar PTS system EIIA component: H9L01_04605, H9L01_05530, H9L01_07580, H9L01_10000.
Cellobiose => 6-Phospho-beta-D-glucosyl-(1,4)-D-glucose. Protein N(pi)-phospho-L-histidine + Cellobiose <=> Protein histidine + 6-Phospho-beta-D-glucosyl-(1,4)-D-glucose (R11172, EC 2.7.1.205). Catalysed by cellobiose PTS system EIIA component: H9L01_03305, H9L01_06370; cellobiose PTS system EIIB component: H9L01_00385, H9L01_03310, H9L01_06380; cellobiose PTS system EIIC component: H9L01_00400, H9L01_00525, H9L01_02345, H9L01_03160, H9L01_03315, H9L01_04355, H9L01_04855, H9L01_06080, H9L01_06845, H9L01_07795, H9L01_07805, H9L01_09045, H9L01_09920, H9L01_10210, H9L01_10525.
6-Phospho-beta-D-glucosyl-(1,4)-D-glucose => D-Glucose 6-phosphate + D-Glucose. 6-Phospho-beta-D-glucosyl-(1,4)-D-glucose + H2O <=> D-Glucose + D-Glucose 6-phosphate (R00839, EC 3.2.1.86). Catalysed by 6-phospho-beta-glucosidase: H9L01_00465, H9L01_09925; 6-phospho-beta-glucosidase: H9L01_00405, H9L01_01150, ascB (H9L01_07155).
Starch <=> Dextrin + Maltose (R02112, EC 3.2.1.1). Catalysed by alpha-amylase: H9L01_10570, H9L01_10595.
Maltose => Maltose 6'-phosphate. Protein N(pi)-phospho-L-histidine + Maltose <=> Protein histidine + Maltose 6'-phosphate (R04111, EC 2.7.1.208). Catalysed by alpha-glucoside PTS system EIICB component: H9L01_05440, H9L01_10450; sugar PTS system EIIA component: H9L01_04605, H9L01_05530, H9L01_07580, H9L01_10000; maltose/glucose PTS system EIICB component: H9L01_04595.
Maltose 6'-phosphate => D-Glucose + D-Glucose 6-phosphate. H2O + Maltose 6'-phosphate <=> D-Glucose + D-Glucose 6-phosphate (R00838, EC 3.2.1.122). Catalysed by maltose-6'-phosphate glucosidase: H9L01_00530, H9L01_05450, H9L01_10440.
Maltose => D-Glucose + Amylose. Amylose + n D-Glucose <=> n Maltose (R05196, EC 2.4.1.25). Catalysed by 4-alpha-glucanotransferase: malQ.
Maltodextrin => Maltose. Maltodextrin + H2O <=> Maltose (R11262, EC 3.2.1.1). Catalysed by alpha-amylase: H9L01_10570, H9L01_10595.
D-Fructose => D-Fructose 6-phosphate. ATP + D-Fructose <=> ADP + D-Fructose 6-phosphate (R00760, EC 2.7.1.4). Catalysed by fructokinase: H9L01_01255.
Sucrose => Sucrose 6-phosphate. Sucrose + Protein N(pi)-phospho-L-histidine <=> Sucrose 6-phosphate + Protein histidine (R00811, EC 2.7.1.211). Catalysed by sucrose PTS system EIIBCA or EIIBC component: H9L01_04155, H9L01_07570.

Name of this pathway: Starch and sucrose metabolism - Erysipelothrix inopinata
KEGG pathway eio00500
Class: Metabolism > Carbohydrate metabolism

[Modules complete in this genome]
Glycogen degradation, glycogen => glucose-6P (M00855)
Glycogen biosynthesis, glucose-1P => glycogen/starch (M00854)
